One subsystem of EMBL GEMs Pseudoalteromonas tunicata D2, a genome-scale metabolic model of Pseudoalteromonas tunicata D2: 6 reactions and 5 genes.
The model file names no subsystems; reactions are grouped by the subsystem or pathway that their identifiers have in BiGG, VMH, KEGG or MetaCyc, so a group may be only a fragment of its pathway.

1. 4 Hydroxyphenylpyruvateoxygen oxidoreductase, EC 1.13.11.27
   3-(4-Hydroxyphenyl)pyruvate + O2 => CO2 + Homogentisate  (cytosol)
   Genes: WP_009837346.1

2. Homogentisateoxygen 1 2 oxidoreductase  decyclizing, EC 1.13.11.5
   O2 + Homogentisate => H+ + 4 Maleylacetoacetate  (cytosol)
   Genes: WP_009836884.1

3. Maleylacetoacetate isomerase, EC 5.2.1.2
   4 Maleylacetoacetate => 4 Fumarylacetoacetate  (cytosol)
   Genes: WP_009836885.1

4. Fumarylacetoacetase, EC 3.7.1.2
   H2O + 4 Fumarylacetoacetate => Acetoacetate + Fumarate + H+  (cytosol)
   Genes: WP_009837347.1

5. 2-hydroxyhepta-2,4-diene-1,7-dioate isomerase
   2-Hydroxyhepta-2-4-dienedioate <=> 2-Oxohept-3-ene-1,7-dioate  (cytosol)
   Genes: WP_009839108.1

6. 2-oxo-hept-3-ene-1,7-dioate hydratase, EC 4.2.1.-
   H2O + 2-Oxohept-3-ene-1,7-dioate => 2,4-Dihydroxyhept-2-enedioate  (cytosol)

Subsystem: Tyrosine metabolism